Organism: Physcomitrium patens
Source: MapMan bin assignment (MapMan store resource 542)

Pyrimidine monophosphate hydrolase (1):
pp3c1_24570v3.1

Cytidine deaminase (3):
pp3c7_23670v3.1, pp3c1_4510v3.1, pp3c11_5250v3.1

Dihydropyrimidine dehydrogenase (2):
pp3c20_21870v3.1, pp3c23_13670v3.1

Dihydopyrimidine aminohydrolase (1):
pp3c24_19320v3.1

Beta-ureidopropionase (1):
pp3c3_36650v3.1

Alanine aminotransferase (1):
pp3c10_22930v3.1

Pseudouridine catabolic pathway (2):
pp3c15_14160v3.1, pp3c21_8650v3.1

MapMan bin: Nucleotide metabolism > pyrimidines > catabolism
Identifier: 6.2.4
Parent bin: Nucleotide metabolism > pyrimidines
Child terms with annotated genes: Nucleotide metabolism > pyrimidines > catabolism > pyrimidine monophosphate hydrolase (1); Nucleotide metabolism > pyrimidines > catabolism > cytidine deaminase (CDA) (3); Nucleotide metabolism > pyrimidines > catabolism > dihydropyrimidine dehydrogenase (PYD1) (2); Nucleotide metabolism > pyrimidines > catabolism > dihydopyrimidine aminohydrolase (PYD2) (1); Nucleotide metabolism > pyrimidines > catabolism > beta-ureidopropionase (PYD3) (1); Nucleotide metabolism > pyrimidines > catabolism > alanine aminotransferase (PYD4) (1); Nucleotide metabolism > pyrimidines > catabolism > pseudouridine catabolic pathway (2)
